Organism: Gloeocapsopsis dulcis AAB1 = 1H9. Proteins placed by automatic annotation (unreviewed entries).

Sub-pathway: L-histidine from 5-phospho-alpha-D-ribose 1-diphosphate
Step 1 of 9: ATP phosphoribosyltransferase (EC 2.4.2.17). Genes: hisG (BWI75_12490, A0A6N8FXT3)
  1-(5-phospho-beta-D-ribosyl)-ATP + diphosphate = 5-phospho-alpha-D-ribose 1-diphosphate + ATP [RHEA:18473]
Step 3 of 9: phosphoribosyl-AMP cyclohydrolase (EC 3.5.4.19); phosphoribosyl-ATP diphosphatase (EC 3.6.1.31). Genes: hisI (BWI75_09065, A0A6N8FUP7), hisI (BWI75_16480, A0A6N8FYF6)
  1-(5-phospho-beta-D-ribosyl)-5'-AMP + H2O = 1-(5-phospho-beta-D-ribosyl)-5-[(5-phospho-beta-D-ribosylamino)methylideneamino]imidazole-4-carboxamide [RHEA:20049]
  1-(5-phospho-beta-D-ribosyl)-ATP + H2O = 1-(5-phospho-beta-D-ribosyl)-5'-AMP + diphosphate + H(+) [RHEA:22828]
Step 4 of 9: 1-(5-phosphoribosyl)-5-[(5-phosphoribosylamino)methylideneamino]imidazole-4-carboxamide isomerase (EC 5.3.1.16). Genes: hisA (BWI75_00670, A0A6N8FQH5)
  1-(5-phospho-beta-D-ribosyl)-5-[(5-phospho-beta-D-ribosylamino)methylideneamino]imidazole-4-carboxamide = 5-[(5-phospho-1-deoxy-D-ribulos-1-ylimino)methylamino]-1-(5-phospho-beta-D-ribosyl)imidazole-4-carboxamide [RHEA:15469]
Step 5 of 9: imidazole glycerol-phosphate synthase (EC 4.3.2.10). Genes: hisF (BWI75_20060, A0A6N8G349)
  5-[(5-phospho-1-deoxy-D-ribulos-1-ylimino)methylamino]-1-(5-phospho-beta-D-ribosyl)imidazole-4-carboxamide + L-glutamine = D-erythro-1-(imidazol-4-yl)glycerol 3-phosphate + 5-amino-1-(5-phospho-beta-D-ribosyl)imidazole-4-carboxamide + L-glutamate + H(+) [RHEA:24793]
Step 5 of 9: imidazole glycerol-phosphate synthase (EC 4.3.2.10); glutaminase (EC 3.5.1.2). Genes: hisH (BWI75_05710, A0A6N8FRS0)
  5-[(5-phospho-1-deoxy-D-ribulos-1-ylimino)methylamino]-1-(5-phospho-beta-D-ribosyl)imidazole-4-carboxamide + L-glutamine = D-erythro-1-(imidazol-4-yl)glycerol 3-phosphate + 5-amino-1-(5-phospho-beta-D-ribosyl)imidazole-4-carboxamide + L-glutamate + H(+) [RHEA:24793]
  L-glutamine + H2O = L-glutamate + NH4(+) [RHEA:15889]
Step 6 of 9: imidazoleglycerol-phosphate dehydratase (EC 4.2.1.19). Genes: hisB (BWI75_09845, A0A6N8FVM9)
  D-erythro-1-(imidazol-4-yl)glycerol 3-phosphate = 3-(imidazol-4-yl)-2-oxopropyl phosphate + H2O [RHEA:11040]
Step 7 of 9: histidinol-phosphate transaminase (EC 2.6.1.9). Genes: hisC (BWI75_05010, A0A6N8FUV2), hisC (BWI75_08545, A0A6N8FVP4)
  L-histidinol phosphate + 2-oxoglutarate = 3-(imidazol-4-yl)-2-oxopropyl phosphate + L-glutamate [RHEA:23744]
Step 9 of 9: histidinol dehydrogenase (EC 1.1.1.23). Genes: hisD (BWI75_05305, A0A6N8FS56)
  L-histidinol + 2 NAD(+) + H2O = L-histidine + 2 NADH + 3 H(+) [RHEA:20641]

Not placed at a step:
Other members. Genes: hisZ (BWI75_13580, A0A6N8FW37)

Pathway: L-histidine biosynthesis (amino-acid biosynthesis) in Gloeocapsopsis dulcis AAB1 = 1H9.
